Organism: Lotus japonicus
Source: MapMan bin assignment (MapMan store resource 543)

Phosphometabolite transporter (7):
lotjagi1g1v0179200, lotjagi2g1v0243600, lotjagi4g1v0061600, lotjagi4g1v0232500, lotjagi6g1v0162600, lotjagi6g1v0275100, lotjagi6g1v0296500

Nucleotide sugar transporter (5):
lotjagi6g1v0216800, lotjagi1g1v0385000, lotjagi4g1v0270200, lotjagi3g1v0145300, lotjagi1g1v0755300

Nucleotide sugar transporter (7):
lotjagi1g1v0081900, lotjagi1g1v0670400, lotjagi2g1v0429200, lotjagi3g1v0216900, lotjagi4g1v0210700, lotjagi6g1v0069400, lotjagi6g1v0135000

Phosphometabolite transporter (2):
lotjagi1g1v0259700, lotjagi1g1v0160200

Nucleotide sugar transporter (8):
lotjagi1g1v0308700, lotjagi1g1v0308800, lotjagi1g1v0313400, lotjagi2g1v0358700, lotjagi3g1v0164300, lotjagi4g1v0405000, lotjagi5g1v0000300, lotjagi5g1v0287900

Nucleotide sugar transporter (4):
lotjagi1g1v0319400, lotjagi3g1v0217000, lotjagi4g1v0265800, lotjagi6g1v0112300

Nucleotide sugar transporter (4):
lotjagi2g1v0306900, lotjagi1g1v0469800, lotjagi3g1v0279600, lotjagi2g1v0368600

Nucleotide sugar transporter (1):
lotjagi5g1v0363200

Nucleotide sugar transporter (2):
lotjagi1g1v0789900 lotjagi1g1v0000600_lc

Nucleotide sugar transporter (3):
lotjagi1g1v0382700, lotjagi1g1v0396200, lotjagi5g1v0059800

Nucleotide sugar transporter (1):
lotjagi4g1v0397300

MapMan bin: Solute transport > carrier-mediated transport > DMT superfamily > NST-TPT group
Identifier: 24.2.1.1
Parent bin: Solute transport > carrier-mediated transport > DMT superfamily
Child terms with annotated genes: Solute transport > carrier-mediated transport > DMT superfamily > NST-TPT group > phosphometabolite transporter (TPT/PPT/GPT/XPT) (7); Solute transport > carrier-mediated transport > DMT superfamily > NST-TPT group > nucleotide sugar transporter (UAfT) (5); Solute transport > carrier-mediated transport > DMT superfamily > NST-TPT group > nucleotide sugar transporter (UUAT) (7); Solute transport > carrier-mediated transport > DMT superfamily > NST-TPT group > phosphometabolite transporter (KVAG) (2); Solute transport > carrier-mediated transport > DMT superfamily > NST-TPT group > nucleotide sugar transporter (URGT/UXT) (8); Solute transport > carrier-mediated transport > DMT superfamily > NST-TPT group > nucleotide sugar transporter (GONST1/2/3/4) (4); Solute transport > carrier-mediated transport > DMT superfamily > NST-TPT group > nucleotide sugar transporter (UTR1/5) (4); Solute transport > carrier-mediated transport > DMT superfamily > NST-TPT group > nucleotide sugar transporter (UTR6) (1); Solute transport > carrier-mediated transport > DMT superfamily > NST-TPT group > nucleotide sugar transporter (CSTLP) (2); Solute transport > carrier-mediated transport > DMT superfamily > NST-TPT group > nucleotide sugar transporter (UTR7) (3); Solute transport > carrier-mediated transport > DMT superfamily > NST-TPT group > nucleotide sugar transporter (ROCK) (1)
